Organism: Mus musculus (translated from human by orthology)
Evidence: text mining, prediction, high-throughput screens or automatic expansion of pathway diagrams; not curated as such by hand

Text-mined or predicted regulation:
- Tcf3 induces transcription of [this gene product] [ExTRI; PMID 23121767]
- Transcription factors without a cited paper, each regulates transcription of [this gene product]: Arid2, E2f5, E2f6, Elf1, Hmgn3, Kdm5b, Lef1, Neurod1, Nrf1, Sox9, Srebf1, Thap1, Zbtb11, Zfp644, Znf639 [ReMap, DoRothEA confidence D]; Ctcf, E2f4, Ets1, Fos, Foxp1, Mitf, Prdm14, Stat1, Tfap2c, Znf263 [PAZAR, DoRothEA confidence D]; Klf9 [HOCOMOCO, ReMap, DoRothEA confidence C]; Maz [ARACNe-GTEx, ReMap, DoRothEA confidence C]; Mycn [HOCOMOCO, JASPAR, ReMap, DoRothEA confidence C]; Six5 [ARACNe-GTEx, ENCODE-proximal, ReMap, DoRothEA confidence C]; Thap11 [ARACNe-GTEx, HOCOMOCO, ReMap, DoRothEA confidence B]; Zbtb7a [ENCODE-proximal]

Target: Slc4a2
Identifier: A0A0R4J101